DNA replication in candidate division MSBL1 archaeon SCGC-AAA259I14

Class: Genetic information processing. Proteins placed by automatic annotation (unreviewed entries).

Member: ribonucleoside-diphosphate reductase (EC 1.17.4.1). Genes: AKJ38_01905 (A0A133USD9)
  a 2'-deoxyribonucleoside 5'-diphosphate + [thioredoxin]-disulfide + H2O = a ribonucleoside 5'-diphosphate + [thioredoxin]-dithiol [RHEA:23252]
